Acuticoccus sp. I52.16.1
========================

Carbohydrate-active enzymes of this genome, by CAZy family (locus or protein name [GenBank protein]).
Taxonomy ID: 2928472
Lineage: cellular organisms; Bacteria; Pseudomonadati; Pseudomonadota; Alphaproteobacteria; Hyphomicrobiales; Amorphaceae; Acuticoccus; unclassified Acuticoccus
Glycoside Hydrolases (GH) in 36 proteins; GlycosylTransferases (GT) in 68 proteins; Carbohydrate Esterases (CE) in 4 proteins; Carbohydrate-Binding Modules (CBM) in 6 proteins

GH3
  MRB58_12745 [UOM32748.1]
  MRB58_22805 [UOM34606.1]
  MRB58_22420 (NagZ) [UOM34534.1]
  MRB58_02420 [UOM35087.1]
GH5+CBM2
  MRB58_21480 [UOM37001.1]
GH8
  MRB58_04595 [UOM35492.1]
  MRB58_24440 [UOM37337.1]
  MRB58_24770 [UOM37323.1]
  MRB58_24420 [UOM37333.1]
GH13
  MRB58_08285 (TreZ) [UOM36173.1]
  MRB58_08305 [UOM36176.1]
  MRB58_08275 (TreY) [UOM36171.1]
  MRB58_01335 [UOM34883.1]
  MRB58_08300 (TreS) [UOM36861.1]
GH15
  MRB58_13090 [UOM32812.1]
  MRB58_12700 [UOM32739.1]
  MRB58_08320 [UOM36179.1]
GH16
  MRB58_07610 [UOM36053.1]
  MRB58_07585 [UOM36048.1]
GH23
  MRB58_05445 [UOM35651.1]
  MRB58_19555 [UOM34007.1]
  MRB58_23505 [UOM37057.1]
  MRB58_23640 (fragment) [UOM37077.1]
GH77
  MRB58_08280 (MalQ) [UOM36172.1]
GH102
  MRB58_09825 [UOM36458.1]
GH103
  MRB58_07300 [UOM35994.1]
  MRB58_20945 [UOM34261.1]
GH144
  MRB58_12740 [UOM32747.1]
GH186
  MRB58_15235 [UOM33212.1]
  MRB58_12710 [UOM32741.1]
GHnc
  MRB58_18675 [UOM33838.1]
  MRB58_17060 [UOM33544.1]
GT1
  MRB58_21245 (fragment) [UOM34321.1]
  MRB58_21250 (fragment) [UOM34322.1]
  MRB58_16565 [UOM33453.1]
  MRB58_16355 [UOM33416.1]
  MRB58_16550 [UOM33450.1]
GT2
  MRB58_15230 (MdoH) [UOM33211.1]
  MRB58_07280 (BcsA) [UOM35990.1]
  MRB58_08645 [UOM36238.1]
  MRB58_07435 [UOM36019.1]
  MRB58_06290 (MdoH) [UOM35808.1]
  MRB58_06985 [UOM35936.1]
  MRB58_08625 (fragment) [UOM36236.1]
  MRB58_20570 [UOM34192.1]
  MRB58_21015 [UOM34275.1]
  MRB58_00490 [UOM34729.1]
  MRB58_24435 [UOM37336.1]
  MRB58_24605 [UOM37291.1]
  MRB58_19170 [UOM33935.1]
  MRB58_23870 [UOM37203.1]
  MRB58_10265 [UOM36540.1]
  MRB58_11570 [UOM36775.1]
  MRB58_11510 [UOM36764.1]
  MRB58_11460 [UOM36754.1]
  MRB58_08630 [UOM36865.1]
  MRB58_11545 [UOM36770.1]
  MRB58_23965 [UOM37185.1]
  MRB58_23905 [UOM37210.1]
GT2+GT4
  MRB58_24030 [UOM37198.1]
GT2+GTnc
  MRB58_00090 [UOM34653.1]
GT4
  MRB58_07440 [UOM36020.1]
  MRB58_06520 [UOM35853.1]
  MRB58_06305 [UOM35811.1]
  MRB58_07590 [UOM36049.1]
  MRB58_20565 [UOM34191.1]
  MRB58_02725 [UOM35144.1]
  MRB58_03550 [UOM35296.1]
  MRB58_16145 [UOM33378.1]
  MRB58_19165 [UOM33934.1]
  MRB58_17715 [UOM33661.1]
  MRB58_16555 (fragment) [UOM33451.1]
  MRB58_16560 [UOM33452.1]
  MRB58_23955 [UOM37219.1]
  MRB58_23940 [UOM37217.1]
  MRB58_23930 [UOM37215.1]
  MRB58_11495 [UOM36761.1]
  MRB58_23960 [UOM37184.1]
  MRB58_11560 [UOM36773.1]
  MRB58_11505 (fragment) [UOM36763.1]
  MRB58_11480 [UOM36758.1]
  MRB58_23945 [UOM37218.1]
GT19
  MRB58_00900 [UOM34805.1]
GT20
  MRB58_13080 [UOM32811.1]
  MRB58_22100 [UOM34473.1]
GT26
  MRB58_11735 [UOM32557.1]
GT28
  MRB58_17440 (MurG) [UOM36958.1]
GT30
  MRB58_08720 [UOM36253.1]
GT32
  MRB58_01725 (fragment) [UOM34958.1]
  MRB58_23890 (fragment) [UOM37207.1]
GT51
  MRB58_14500 [UOM33077.1]
  MRB58_07875 [UOM36103.1]
  MRB58_17030 [UOM33539.1]
  MRB58_07795 (PbpC) [UOM36855.1]
GT94
  MRB58_07595 [UOM36050.1]
GT119
  MRB58_17435 (FtsW) [UOM33613.1]
GTnc
  MRB58_24490 [UOM37341.1]
  MRB58_23885 [UOM37206.1]
CE4
  MRB58_07560 [UOM36044.1]
  MRB58_01305 [UOM34877.1]
  MRB58_04615 [UOM35496.1]
CE11
  MRB58_17475 (LpxC) (fragment) [UOM33619.1]
CBM2+GH5+CBM2
  MRB58_20775 [UOM34230.1]
  MRB58_03080 [UOM35207.1]
CBM48+GH13
  MRB58_08290 (GlgX) [UOM36174.1]
  MRB58_08295 (GlgB) [UOM36175.1]
CBM50+CBM50
  MRB58_00395 [UOM34711.1]